Pyruvate oxidation in Methylibium petroleiphilum PM1

Genome GCF_000015725.1 (Betaproteobacteria); 5 of 10 orthologous groups present.

- AcoB, Pyruvate/2-oxoglutarate/acetoin dehydrogenase complex, dehydrogenase (E1) component, beta subunit (COG0022; EC 1.2.4.1): MPE_RS08075 (WP_011829200.1, 337 aa)
  N(6)-[(R)-lipoyl]-L-lysyl-[protein] + pyruvate + H(+) = N(6)-[(R)-S(8)-acetyldihydrolipoyl]-L-lysyl-[protein] + CO2
- AceF, Pyruvate/2-oxoglutarate dehydrogenase complex, dihydrolipoamide acyltransferase (E2) component (COG0508; EC 2.3.1.12): MPE_RS08070 (WP_011829199.1, 371 aa), MPE_RS10155 (WP_011829607.1, 426 aa), MPE_RS10715 (WP_011829719.1, 595 aa), MPE_RS10720 (WP_011829720.1, 543 aa)
  N(6)-[(R)-dihydrolipoyl]-L-lysyl-[protein] + acetyl-CoA = N(6)-[(R)-S(8)-acetyldihydrolipoyl]-L-lysyl-[protein] + CoA
- PorG, Pyruvate:ferredoxin oxidoreductase or related 2-oxoacid:ferredoxin oxidoreductase, gamma subunit (COG1014; EC 1.2.7.1): MPE_RS17710 (WP_011831075.1, 1186 aa)
  2 oxidized [2Fe-2S]-[ferredoxin] + pyruvate + CoA = 2 reduced [2Fe-2S]-[ferredoxin] + acetyl-CoA + CO2 + H(+)
- AcoA, TPP-dependent pyruvate or acetoin dehydrogenase subunit alpha (COG1071; EC 1.2.4.1): MPE_RS08080 (WP_011829201.1, 328 aa)
  N(6)-[(R)-lipoyl]-L-lysyl-[protein] + pyruvate + H(+) = N(6)-[(R)-S(8)-acetyldihydrolipoyl]-L-lysyl-[protein] + CO2
- AceE, Pyruvate dehydrogenase complex, dehydrogenase (E1) component (COG2609; EC 1.2.4.1): MPE_RS04360 (WP_011828474.1, 891 aa), MPE_RS10725 (WP_011829721.1, 909 aa)
  N(6)-[(R)-lipoyl]-L-lysyl-[protein] + pyruvate + H(+) = N(6)-[(R)-S(8)-acetyldihydrolipoyl]-L-lysyl-[protein] + CO2
Not found in this genome: PorA (COG0674), PorB (COG1013), PorD (COG1144), PflD (COG1882), PDC1 (COG3961)
